Organism: Mesorhizobium wenxiniae. Proteins placed by automatic annotation (unreviewed entries).

Sub-pathway: alpha-ribazole from 5,6-dimethylbenzimidazole
Step 1 of 2: nicotinate-nucleotide--dimethylbenzimidazole phosphoribosyltransferase (EC 2.4.2.21). Genes: CIT31_24220 (A0A271KAV7), cobT (CIT31_10700, A0A271KGQ7)
  5,6-dimethylbenzimidazole + nicotinate beta-D-ribonucleotide = alpha-ribazole 5'-phosphate + nicotinate + H(+) [RHEA:11196]

Pathway: alpha-ribazole biosynthesis (nucleoside biosynthesis) in Mesorhizobium wenxiniae.
